FMN biosynthesis in Apis cerana cerana

Class: Cofactor biosynthesis. Proteins placed by automatic annotation (unreviewed entries).

Sub-pathway: FMN from riboflavin (ATP route)
Step 1 of 1: riboflavin kinase (EC 2.7.1.26). Genes: APICC_04653 (A0A2A3E2L7)
  riboflavin + ATP = FMN + ADP + H(+) [RHEA:14357]
